Steroid degradation - Flavobacteriaceae bacterium AU392
KEGG pathway fbq00984
Organism: Flavobacteriaceae bacterium AU392 (Prokaryotes > Bacteria > Bacteroidota > unclassified Flavobacteriaceae)
Projected from a reference pathway through KEGG orthologs, so not all of it need apply to this organism.
Class: Metabolism > Xenobiotics biodegradation and metabolism

[Reactions]
  3-[(3aS,4S,5R,7aS)-5-Hydroxy-7a-methyl-1-oxooctahydro-1H-inden-4-yl]-3-oxopropanoyl-CoA => Acetyl-CoA + (3aS,4S,5R,7aS)-5-Hydroxy-7a-methyl-1-oxooctahydro-1H-indene-4-carboxyl-CoA. 3-[(3aS,4S,5R,7aS)-5-Hydroxy-7a-methyl-1-oxooctahydro-1H-inden-4-yl]-3-oxopropanoyl-CoA + CoA <=> (3aS,4S,5R,7aS)-5-Hydroxy-7a-methyl-1-oxooctahydro-1H-indene-4-carboxyl-CoA + Acetyl-CoA (R13479, EC 2.3.1.16). Catalysed by acetyl-CoA acyltransferase: D1817_07020.
  9-Carboxy-6-methyl-3,7-dioxononanoyl-CoA => Acetyl-CoA + 7-Carboxy-4-methyl-5-oxoheptanoyl-CoA. 9-Carboxy-6-methyl-3,7-dioxononanoyl-CoA + CoA <=> 7-Carboxy-4-methyl-5-oxoheptanoyl-CoA + Acetyl-CoA (R13483, EC 2.3.1.16). Catalysed by acetyl-CoA acyltransferase: D1817_07020.
  3,24-Dioxocholest-4-en-26-oyl-CoA => Propanoyl-CoA + 3-Oxochol-4-en-24-oyl-CoA. 3,24-Dioxocholest-4-en-26-oyl-CoA + CoA <=> 3-Oxochol-4-en-24-oyl-CoA + Propanoyl-CoA (R13467, EC 2.3.1.16). Catalysed by acetyl-CoA acyltransferase: D1817_07020.
  3,22-Dioxochol-4-en-24-oyl-CoA => Acetyl-CoA + 3-Oxopregnene-20-carboxyl-CoA. 3,22-Dioxochol-4-en-24-oyl-CoA + CoA <=> 3-Oxopregnene-20-carboxyl-CoA + Acetyl-CoA (R13471, EC 2.3.1.16). Catalysed by acetyl-CoA acyltransferase: D1817_07020.
